# Flagellar assembly - Caldicellulosiruptor bescii
KEGG pathway ate02040
Organism: Caldicellulosiruptor bescii (Prokaryotes > Bacteria > other Bacillota > Caldicellulosiruptor)
Genes are placed on KEGG's reference pathway by orthology. The organism may not use every step.
Class: Cellular Processes > Cell motility

Genes:
  Athe_2174: flagellar hook-basal body complex subunit FliE [K02408]
  Athe_2173: flagellar M-ring protein FliF [K02409]
  Athe_2172: flagellar motor switch protein FliG [K02410]
  Athe_2171: H+-transporting two-sector ATPase, E subunit [K02411]
  Athe_2170: ATPase, FliI/YscN family [K02412; EC 7.4.2.8]
  Athe_2169: flagellar export protein FliJ [K02413]
  Athe_2167: flagellar hook-length control protein [K02414]
  Athe_2162: flagellar basal body-associated protein FliL [K02415]
  Athe_2161: flagellar motor switch protein FliM [K02416]
  Athe_2160: CheC, inhibitor of MCP methylation / FliN fusion protein [K02417]
  Athe_2158: conserved hypothetical protein [K02418]
  Athe_2157: flagellar biosynthetic protein FliP [K02419]
  Athe_2156: flagellar biosynthetic protein FliQ [K02420]
  Athe_2155: flagellar biosynthetic protein FliR [K02421]
  Athe_2153: flagellar biosynthesis protein FlhA [K02400]
  Athe_2154: flagellar biosynthetic protein FlhB [K02401]
  Athe_2176: flagellar basal-body rod protein FlgB [K02387]
  Athe_2175: flagellar basal-body rod protein FlgC [K02388]
  Athe_2166: flagellar hook capping protein [K02389]
  Athe_2164: protein of unknown function DUF1078 domain protein [K02390]
  Athe_2338: flagellar basal body rod protein [K02391]
  Athe_2337: flagellar basal-body rod protein FlgG [K02392]
  Athe_2336: conserved hypothetical protein [K02395]
  Athe_1675: flagellar hook-associated protein FlgK [K02396]
  Athe_1674: flagellar hook-associated protein 3 [K02397]
  Athe_1664: flagellin domain protein [K02406]
  Athe_1653: flagellar hook-associated 2 domain protein [K02407]
  Athe_1652: flagellar protein FliS [K02422]
  Athe_1072: MotA/TolQ/ExbB proton channel [K02556]
  Athe_1073: OmpA/MotB domain protein [K02557]
  Athe_1677: anti-sigma-28 factor, FlgM [K02398]
  Athe_0713: RNA polymerase, sigma 70 subunit, RpoD subfamily [K03086]
  Athe_2423: putative RNA polymerase, sigma 70 family subunit [K03086]
  Athe_2144: RNA polymerase, sigma 28 subunit, FliA/WhiG [K02405]
